Galactose metabolism in Geotoga petraea

Class: Carbohydrate metabolism. Proteins placed by automatic annotation (unreviewed entries).

Member: galactokinase (EC 2.7.1.6). Genes: galK (SAMN04488588_1200, A0A1G6M102)
  alpha-D-galactose + ATP = alpha-D-galactose 1-phosphate + ADP + H(+) [RHEA:13553]
Member: UDP-glucose--hexose-1-phosphate uridylyltransferase (EC 2.7.7.12). Genes: SAMN04488588_1201 (A0A1G6M0M5)
  alpha-D-galactose 1-phosphate + UDP-alpha-D-glucose = alpha-D-glucose 1-phosphate + UDP-alpha-D-galactose [RHEA:13989]
Member: UDP-glucose 4-epimerase (EC 5.1.3.2). Genes: SAMN04488588_0863 (A0A1G6KRV3)
  UDP-alpha-D-glucose = UDP-alpha-D-galactose [RHEA:22168]
Other members. Genes: SAMN04488588_2125 (A0A1G6QMQ7)
